(R)-mevalonate biosynthesis in Haloarcula japonica DSM 6131

Class: Metabolic intermediate biosynthesis. Proteins placed by automatic annotation (unreviewed entries).

Sub-pathway: (R)-mevalonate from acetyl-CoA
Step 3 of 3: hydroxymethylglutaryl-CoA reductase (NADPH) (EC 1.1.1.34). Genes: C444_14998 (M0L887)
  (R)-mevalonate + 2 NADP(+) + CoA = (3S)-3-hydroxy-3-methylglutaryl-CoA + 2 NADPH + 2 H(+) [RHEA:15989]
